Sulfur relay system - Fomitiporia mediterranea
KEGG pathway fme04122
Organism: Fomitiporia mediterranea (Eukaryotes > Fungi > Basidiomycetes > Agaricomycetes)
Projected from a reference pathway through KEGG orthologs, so not all of it need apply to this organism.
Class: Genetic Information Processing > Folding, sorting and degradation

Interactions and regulation (reference wiring, genes placed by orthology)
- Key: -> activation, -| inhibition, => induced expression, =| repressed expression, --- binding, -+- dissociation, ..> indirect effect, -/- lost interaction, ... state change.
- FOMMEDRAFT_87639 [iscS] -> FOMMEDRAFT_19611 [TST]
- FOMMEDRAFT_19611 [TST] -> FOMMEDRAFT_165272 [MOCS3]
- FOMMEDRAFT_72062 [CTU1] -> FOMMEDRAFT_118050 [CTU2]
- FOMMEDRAFT_87639 [iscS] -> FOMMEDRAFT_165272 [MOCS3]
- FOMMEDRAFT_79030 [URM1] -> FOMMEDRAFT_165272 [MOCS3]; FOMMEDRAFT_101931 [AHP1]
- FOMMEDRAFT_81903 [MOCS2B] --- FOMMEDRAFT_165272 [MOCS3]; FOMMEDRAFT_75654 [MOCS2A]

Genes
- FOMMEDRAFT_87639: cysteine desulfurase [K04487; EC 2.8.1.7]
- FOMMEDRAFT_19611: thiosulfate sulfurtransferase [K01011; EC 2.8.1.1, 2.8.1.2]
- FOMMEDRAFT_79030: ubiquitin-related modifier 1 [K12161]
- FOMMEDRAFT_165272: hypothetical protein [K11996; EC 2.7.7.80, 2.8.1.11]
- FOMMEDRAFT_72062: hypothetical protein [K14168; EC 2.7.7.-]
- FOMMEDRAFT_118050: hypothetical protein [K14169]
- FOMMEDRAFT_101931: thioredoxin-dependent peroxidase [K14171; EC 1.11.1.24]
- FOMMEDRAFT_75654: hypothetical protein [K21232]
- FOMMEDRAFT_81903: molybdenum cofactor synthesis 2 [K03635; EC 2.8.1.12]
